Creation of C4 and C2 activators

Organism: Mus musculus
Source: Reactome R-MMU-166786

Inferred computationally, by protein orthology, from the curated human pathway; names of forms and residue numbers follow that pathway's proteins.

Part of: Initial triggering of complement
Sub-pathways:
- Classical antibody-mediated complement activation
- Lectin pathway of complement activation

PMID: 10679061, 6906228, 70787, 11044372, 15199963, 12396008

Members (sub-pathways included) (120): A0A075B5K9, A0A075B5M9, A0A075B5N0, A0A075B5P7, A0A075B5Q6, A0A075B5T8, A0A075B5T9, A0A075B5U4, A0A075B5U5, A0A075B5U6, A0A075B5V3, A0A075B5V4, A0A075B5W2, A0A075B5X0, A0A075B5X7, A0A075B5Y1, C1qa, C1qb, C1qc, C1ra, C1s2, Colec10, Colec11, Crp, Fcna, Fcnb, Ighg1, Ighg2b, Ighg2c, Ighg3, Ighv1-11, Ighv1-12, Ighv1-15, Ighv1-16, Ighv1-22, Ighv1-23, Ighv1-24, Ighv1-26, Ighv1-31, Ighv1-34, Ighv1-39, Ighv1-4, Ighv1-42, Ighv1-43, Ighv1-47, Ighv1-49, Ighv1-5, Ighv1-50, Ighv1-53, Ighv1-54, Ighv1-55, Ighv1-56, Ighv1-58, Ighv1-61, Ighv1-62-2, Ighv1-62-3, Ighv1-63, Ighv1-64, Ighv1-66, Ighv1-67, Ighv1-7, Ighv1-72, Ighv1-75, Ighv1-76, Ighv1-77, Ighv1-78, Ighv1-80, Ighv1-81, Ighv1-82, Ighv1-84, Ighv1-85, Ighv11-1, Ighv11-2, Ighv12-3, Ighv14-1, Ighv14-2, Ighv14-3, Ighv14-4, Ighv3-1, Ighv3-3, Ighv3-4, Ighv3-5, Ighv3-6, Ighv3-8, Ighv4-1, Ighv5-12, Ighv5-12-4, Ighv5-16, Ighv5-4, Ighv5-6, Ighv5-9, Ighv8-11, Ighv8-12, Ighv8-13, Ighv8-2, Ighv8-4, Ighv8-5, Ighv8-6, Ighv8-8, Ighv8-9, Igkv1-131, Igkv1-132, Igkv1-133, Igkv1-135, Igkv11-125, Igkv13-84, Igkv13-85, Igkv15-103, Igkv17-121, Igkv2-109, Igkv2-137, Igkv20-101-2, Igkv8-21, Iglc1, Iglc2, Iglc3, Igll1, Masp1, Masp2, Mbl2